Organism: Corchorus olitorius

Inferred computationally, by protein orthology, from the curated rice pathway; names of forms and residue numbers follow that pathway's proteins.

Steps, following the curated links (steps without a link are placed after those that make their inputs):

Step 1. dihydroneopterin aldolase
Inputs: dihydroneopterin
Outputs: glycolaldehyde + 6-hydroxymethyl-dihydropterin
Location: cytosol
Enzyme or catalyst: A0A1R3HEC5, dihydroneopterin aldolase activity (EC 4.1.2.25)
Where:
  dihydroneopterin = 7,8-dihydroneopterin
Next: step 2

Step 2. 2-amino-4-hydroxy-6-hydroxymethyldihydropteridine pyrophosphokinase
Inputs: 6-hydroxymethyl-dihydropterin + ATP
Outputs: 2-amino-4-hydroxy-6-hydroxymethyl-7,8-dihydropteridine diphosphate + AMP
Location: cytosol
Enzyme or catalyst: 2-amino-4-hydroxy-6-hydroxymethyldihydropteridine diphosphokinase, 2-amino-4-hydroxy-6-hydroxymethyldihydropteridine diphosphokinase activity (EC 2.7.6.3)
Where:
  2-amino-4-hydroxy-6-hydroxymethyl-7,8-dihydropteridine diphosphate = (2-amino-4-hydroxy-7,8-dihydropteridin-6-yl)methyl trihydrogen diphosphate
  2-amino-4-hydroxy-6-hydroxymethyldihydropteridine diphosphokinase = any of A0A1R3HNY2, Homologues of OsFBX395 - F-box domain containing protein (LOC_OS11G03680.1)
  Homologues of OsFBX395 - F-box domain containing protein (LOC_OS11G03680.1) = any of A0A1R3H2Z9, A0A1R3JKH0, A0A1R3HGA9, A0A1R3HMI9, A0A1R3JU82, A0A1R3KAQ7, A0A1R3KCH8, A0A1R3GX67, A0A1R3JQM0, A0A1R3J712, A0A1R3JH69, A0A1R3JRP2, A0A1R3JX63, A0A1R3I0K6, A0A1R3KYK1, A0A1R3IF04, A0A1R3IEY0, A0A1R3JRZ5, A0A1R3IS83, A0A1R3GIL3, A0A1R3K9L4, A0A1R3KJJ0, A0A1R3KNX3, A0A1R3HFQ6, A0A1R3IRS3, A0A1R3JUE4, A0A1R3JH90, A0A1R3JRM2, A0A1R3JQH9, A0A1R3G3C1, A0A1R3H325, A0A1R3K5L0, A0A1R3G948, A0A1R3K974, A0A1R3H346, A0A1R3IHX9, A0A1R3K2S9, A0A1R3JQK6, A0A1R3JKM2, A0A1R3JR33, A0A1R3K1J3, A0A1R3JRJ3, A0A1R3KJ88, A0A1R3JRQ2, A0A1R3JFT8, A0A1R3JRS2, A0A1R3HYK4, A0A1R3JU37, A0A1R3GHU6, A0A1R3IS55, A0A1R3JRA8, A0A1R3IS47, A0A1R3KUN6, A0A1R3HGH2, A0A1R3JRV4, A0A1R3J6F7, A0A1R3KAL8, A0A1R3IS68, A0A1R3L3A0, A0A1R3IXW9, A0A1R3GZG3, A0A1R3HG44, A0A1R3JRT7, A0A1R3JRJ2, A0A1R3K1K2, A0A1R3JRR4, A0A1R3KCH6, A0A1R3GX07, A0A1R3IKZ9, A0A1R3JKQ6, A0A1R3KSU3, A0A1R3KE31, A0A1R3JZB1, A0A1R3H607, A0A1R3KAE0, A0A1R3KD03, A0A1R3JVS9, A0A1R3JKH7, A0A1R3JKP4, A0A1R3FUB5, A0A1R3IS56, A0A1R3JL03, A0A1R3I0J3, A0A1R3IHZ3, A0A1R3JH93, A0A1R3JU17, A0A1R3KC21, A0A1R3IJL1, A0A1R3HIT2, A0A1R3HUQ3, A0A1R3IEW1, A0A1R3L4P4, A0A1R3GIJ6, A0A1R3IKZ8, A0A1R3GPB6, A0A1R3HV58, A0A1R3K2T8, A0A1R3K948, A0A1R3H3G6, A0A1R3KP04, A0A1R3HUQ1, A0A1R3IQ77, A0A1R3JKJ7, A0A1R3J6N5, A0A1R3K954, A0A1R3K8A9, A0A1R3JRV7, A0A1R3HGU9, A0A1R3GXC8, A0A1R3JRF8, A0A1R3J173, A0A1R3I8T4, A0A1R3GWZ5, A0A1R3JL38, A0A1R3G6T0, A0A1R3HMB6, A0A1R3JH71, A0A1R3JS04, A0A1R3KCY2, A0A1R3JHV9, A0A1R3KFR6, A0A1R3IS50, A0A1R3KB65, A0A1R3GIM3, A0A1R3K134, A0A1R3KAS9, A0A1R3HGJ0, A0A1R3KC66, A0A1R3KZ05, A0A1R3JZC4, A0A1R3GAM8, A0A1R3J8M4, A0A1R3KCA6, A0A1R3GWZ1, A0A1R3J195, A0A1R3KNY6, A0A1R3IET4, A0A1R3JF82, A0A1R3K1C0, A0A1R3KAT8, A0A1R3KK67, A0A1R3KCZ7, A0A1R3IKE8, A0A1R3JRJ1, A0A1R3HMW7, A0A1R3K349, A0A1R3GIJ9, A0A1R3H390, A0A1R3KLF4, A0A1R3KAM6, A0A1R3JQR3, A0A1R3KC23, A0A1R3GSN5, A0A1R3KDY0, A0A1R3JKM3, A0A1R3JZB3, A0A1R3K3M2, A0A1R3KCH9, A0A1R3J161, A0A1R3KCB0, A0A1R3JUA7, A0A1R3IF27, A0A1R3KKG8, A0A1R3JLL4, A0A1R3JQP6, A0A1R3FUM1, A0A1R3J8W3, A0A1R3IEY9, A0A1R3IS46, A0A1R3JQU6, A0A1R3KAP2, A0A1R3H495, A0A1R3JQ18, A0A1R3J282, A0A1R3IS73, A0A1R3J7U5, A0A1R3GUC5, A0A1R3GIL4, A0A1R3JQN5, A0A1R3KE01, A0A1R3JLJ5, A0A1R3I0M3, A0A1R3KK87, A0A1R3ISE5, A0A1R3K922, A0A1R3JZ51, A0A1R3KLI7, A0A1R3H378, A0A1R3IS74, A0A1R3IS60, A0A1R3KK92, A0A1R3HMJ6, A0A1R3HPP5, A0A1R3KP08, A0A1R3K991, A0A1R3J826, A0A1R3K3L9, A0A1R3FU96, A0A1R3HNE5, A0A1R3KXT1, A0A1R3ILJ4, A0A1R3KGA9, A0A1R3K8E9, A0A1R3J1A3, A0A1R3JRW4, A0A1R3JRY4, A0A1R3IS44, A0A1R3KD01, A0A1R3KD50, A0A1R3JFL3, A0A1R3J8S6, A0A1R3JQ05, A0A1R3JQH4
Next: step 3

Step 3. Dihydropteroate synthase
Inputs: ABENZ + 2-amino-4-hydroxy-6-hydroxymethyl-7,8-dihydropteridine diphosphate
Outputs: 7,8-dihydropteroate + PPi
Location: cytosol
Enzyme or catalyst: dihydropteroate synthase, dihydropteroate synthase activity (EC 2.5.1.15)
Where:
  ABENZ = 4-aminobenzoic acid
  7,8-dihydropteroate = 7,8-dihydropteroic acid
  dihydropteroate synthase = any of A0A1R3HNY2, A0A1R3K691

Step 4. dihydrofolate reductase
Inputs: DHF + NADPH + H+
Outputs: NADP+ + THF
Location: cytosol
Enzyme or catalyst: A0A1R3HZ38, dihydrofolate reductase activity (EC 1.5.1.3)
Where:
  DHF = dihydrofolate(2-)
  THF = (6S)-5,6,7,8-tetrahydrofolate(2-)
Leads on, in another pathway, to: folylpolyglutamate synthetase; tetrahydrofolate synthase; Glycine hydroxymethyltransferase; Glycine hydroxymethyltransferase II

Step 5. phosphoribosylglycinamide formyltransferase
Inputs: 10-formyl-THF + PRGA
Outputs: N-Formyl-GAR + THF
Location: cytosol
Enzyme or catalyst: A0A1R3H321, phosphoribosylglycinamide formyltransferase activity (EC 2.1.2.2)
Where:
  10-formyl-THF = 10-formyltetrahydrofolate(2-)
  PRGA = N(1)-(5-phospho-beta-D-ribosyl)glycinamide(1-)
  N-Formyl-GAR = N(2)-formyl-N(1)-(5-phospho-beta-D-ribosyl)glycinamide(2-)

Participating genes (218): A0A1R3FU96, A0A1R3FUB5, A0A1R3FUM1, A0A1R3G3C1, A0A1R3G6T0, A0A1R3G948, A0A1R3GAM8, A0A1R3GHU6, A0A1R3GIJ6, A0A1R3GIJ9, A0A1R3GIL3, A0A1R3GIL4, A0A1R3GIM3, A0A1R3GPB6, A0A1R3GSN5, A0A1R3GUC5, A0A1R3GWZ1, A0A1R3GWZ5, A0A1R3GX07, A0A1R3GX67, A0A1R3GXC8, A0A1R3GZG3, A0A1R3H2Z9, A0A1R3H321, A0A1R3H325, A0A1R3H346, A0A1R3H378, A0A1R3H390, A0A1R3H3G6, A0A1R3H495, A0A1R3H607, A0A1R3HEC5, A0A1R3HFQ6, A0A1R3HG44, A0A1R3HGA9, A0A1R3HGH2, A0A1R3HGJ0, A0A1R3HGU9, A0A1R3HIT2, A0A1R3HMB6, A0A1R3HMI9, A0A1R3HMJ6, A0A1R3HMW7, A0A1R3HNE5, A0A1R3HNY2, A0A1R3HPP5, A0A1R3HUQ1, A0A1R3HUQ3, A0A1R3HV58, A0A1R3HYK4, A0A1R3HZ38, A0A1R3I0J3, A0A1R3I0K6, A0A1R3I0M3, A0A1R3I8T4, A0A1R3IET4, A0A1R3IEW1, A0A1R3IEY0, A0A1R3IEY9, A0A1R3IF04, A0A1R3IF27, A0A1R3IHX9, A0A1R3IHZ3, A0A1R3IJL1, A0A1R3IKE8, A0A1R3IKZ8, A0A1R3IKZ9, A0A1R3ILJ4, A0A1R3IQ77, A0A1R3IRS3, A0A1R3IS44, A0A1R3IS46, A0A1R3IS47, A0A1R3IS50, A0A1R3IS55, A0A1R3IS56, A0A1R3IS60, A0A1R3IS68, A0A1R3IS73, A0A1R3IS74, A0A1R3IS83, A0A1R3ISE5, A0A1R3IXW9, A0A1R3J161, A0A1R3J173, A0A1R3J195, A0A1R3J1A3, A0A1R3J282, A0A1R3J6F7, A0A1R3J6N5, A0A1R3J712, A0A1R3J7U5, A0A1R3J826, A0A1R3J8M4, A0A1R3J8S6, A0A1R3J8W3, A0A1R3JF82, A0A1R3JFL3, A0A1R3JFT8, A0A1R3JH69, A0A1R3JH71, A0A1R3JH90, A0A1R3JH93, A0A1R3JHV9, A0A1R3JKH0, A0A1R3JKH7, A0A1R3JKJ7, A0A1R3JKM2, A0A1R3JKM3, A0A1R3JKP4, A0A1R3JKQ6, A0A1R3JL03, A0A1R3JL38, A0A1R3JLJ5, A0A1R3JLL4, A0A1R3JQ05, A0A1R3JQ18, A0A1R3JQH4, A0A1R3JQH9, A0A1R3JQK6, A0A1R3JQM0, A0A1R3JQN5, A0A1R3JQP6, A0A1R3JQR3, A0A1R3JQU6, A0A1R3JR33, A0A1R3JRA8, A0A1R3JRF8, A0A1R3JRJ1, A0A1R3JRJ2, A0A1R3JRJ3, A0A1R3JRM2, A0A1R3JRP2, A0A1R3JRQ2, A0A1R3JRR4, A0A1R3JRS2, A0A1R3JRT7, A0A1R3JRV4, A0A1R3JRV7, A0A1R3JRW4, A0A1R3JRY4, A0A1R3JRZ5, A0A1R3JS04, A0A1R3JU17, A0A1R3JU37, A0A1R3JU82, A0A1R3JUA7, A0A1R3JUE4, A0A1R3JVS9, A0A1R3JX63, A0A1R3JZ51, A0A1R3JZB1, A0A1R3JZB3, A0A1R3JZC4, A0A1R3K134, A0A1R3K1C0, A0A1R3K1J3, A0A1R3K1K2, A0A1R3K2S9, A0A1R3K2T8, A0A1R3K349, A0A1R3K3L9, A0A1R3K3M2, A0A1R3K5L0, A0A1R3K691, A0A1R3K8A9, A0A1R3K8E9, A0A1R3K922, A0A1R3K948, A0A1R3K954, A0A1R3K974, A0A1R3K991, A0A1R3K9L4, A0A1R3KAE0, A0A1R3KAL8, A0A1R3KAM6, A0A1R3KAP2, A0A1R3KAQ7, A0A1R3KAS9, A0A1R3KAT8, A0A1R3KB65, A0A1R3KC21, A0A1R3KC23, A0A1R3KC66, A0A1R3KCA6, A0A1R3KCB0, A0A1R3KCH6, A0A1R3KCH8, A0A1R3KCH9, A0A1R3KCY2, A0A1R3KCZ7, A0A1R3KD01, A0A1R3KD03, A0A1R3KD50, A0A1R3KDY0, A0A1R3KE01, A0A1R3KE31, A0A1R3KFR6, A0A1R3KGA9, A0A1R3KJ88, A0A1R3KJJ0, A0A1R3KK67, A0A1R3KK87, A0A1R3KK92, A0A1R3KKG8, A0A1R3KLF4, A0A1R3KLI7, A0A1R3KNX3, A0A1R3KNY6, A0A1R3KP04, A0A1R3KP08, A0A1R3KSU3, A0A1R3KUN6, A0A1R3KXT1, A0A1R3KYK1, A0A1R3KZ05, A0A1R3L3A0, A0A1R3L4P4

Name of the pathway: Tetrahydrofolate biosynthesis I
Plant Reactome R-COL-1119265; GO: tetrahydrofolate biosynthetic process (GO:0046654)

Part of: Cofactor biosyntheses